Carbohydrate-active enzymes of one genome, by CAZy family (locus or protein name [GenBank protein]).
Glycoside Hydrolases (GH) in 30 proteins; GlycosylTransferases (GT) in 28 proteins; Polysaccharide Lyases (PL) in 2 proteins; Carbohydrate Esterases (CE) in 12 proteins; Carbohydrate-Binding Modules (CBM) in 13 proteins

GH1 (6): DJ67_016475 [QLI46265.1]; DJ67_005420 [QLI46173.1]; DJ67_005330 [QLI43937.1]; DJ67_005030 [QLI43884.1]; DJ67_004925 [QLI43867.1]; DJ67_007160 [QLI44224.1]
GH4 (4): DJ67_014605 [QLI45483.1]; DJ67_004755 [QLI43839.1]; DJ67_009110 [QLI44550.1]; DJ67_009140 [QLI44554.1]
GH5 (1): DJ67_013510 [QLI45299.1]
GH10 (1): DJ67_013505 [QLI45298.1]
GH11 (1): DJ67_015015 [QLI45546.1]
GH13 (1): DJ67_009415 (TreC) [QLI44604.1]
GH16 (1): DJ67_008400 [QLI44432.1]
GH23 (2): DJ67_015105 [QLI46255.1]; DJ67_011245 [QLI44901.1]
GH28 (1): DJ67_002415 [QLI43429.1]
GH32 (1): DJ67_004530 [QLI43798.1]
GH38 (1): DJ67_007180 (MngB) [QLI44228.1]
GH42 (1): DJ67_005255 [QLI43923.1]
GH43+CBM6 (1): DJ67_014595 [QLI46249.1]
GH43+CBM91 (1): DJ67_015035 [QLI45550.1]
GH48 (1): DJ67_013500 [QLI45297.1]
GH51 (1): DJ67_000110 [QLI43032.1]
GH53 (1): DJ67_005250 [QLI43922.1]
GH73 (1): DJ67_014125 [QLI45408.1]
GH105 (1): DJ67_000850 [QLI43168.1]
GH126 (1): DJ67_008035 [QLI44374.1]
GT1 (1): DJ67_002960 [QLI43519.1]
GT2 (10): DJ67_015355 [QLI45607.1]; DJ67_002860 [QLI43504.1]; DJ67_002875 [QLI43506.1]; DJ67_003430 [QLI43606.1]; DJ67_003640 [QLI43642.1]; DJ67_004505 [QLI43793.1]; DJ67_004460 [QLI43786.1]; DJ67_009755 [QLI44659.1]; DJ67_008050 [QLI44376.1]; DJ67_009225 [QLI44568.1]
GT4 (5): DJ67_015775 (BshA) [QLI45680.1]; DJ67_002880 [QLI43507.1]; DJ67_003425 [QLI43605.1]; DJ67_003455 [QLI43611.1]; DJ67_003525 [QLI43622.1]
GT26 (1): DJ67_003545 [QLI43625.1]
GT28 (2): DJ67_015520 [QLI45635.1]; DJ67_012780 (MurG) [QLI45167.1]
GT51 (3): DJ67_001700 [QLI43302.1]; DJ67_010605 [QLI44789.1]; DJ67_004260 [QLI43753.1]
GT119 (2): DJ67_004565 [QLI43805.1]; DJ67_001245 (RodA) [QLI43229.1]
GT122 (1): DJ67_002865 [QLI43505.1]
GTnc (3): DJ67_004430 [QLI43781.1]; DJ67_009200 [QLI44563.1]; DJ67_009190 [QLI44562.1]
PL1 (1): DJ67_004810 [QLI46164.1]
PL9 (1): DJ67_004740 [QLI43836.1]
CE4 (6): DJ67_017400 [QLI45968.1]; DJ67_017465 [QLI45980.1]; DJ67_002925 [QLI43513.1]; DJ67_013570 [QLI45310.1]; DJ67_006810 (PdaB) [QLI44176.1]; DJ67_009515 (PdaA) [QLI44621.1]
CE7 (1): DJ67_007575 [QLI44297.1]
CE8 (1): DJ67_014920 [QLI45531.1]
CE9 (1): DJ67_003135 (NagA) [QLI43551.1]
CE12 (1): DJ67_009650 [QLI44642.1]
CE14 (1): DJ67_015780 (Bshb1) [QLI45681.1]
CEnc (1): DJ67_011435 [QLI44935.1]
CBM50 (7): DJ67_018130 [QLI46093.1]; DJ67_017990 (SafA) [QLI46069.1]; DJ67_016055 [QLI45728.1]; DJ67_016090 [QLI45734.1]; DJ67_001395 [QLI43252.1]; DJ67_012220 [QLI45071.1]; DJ67_011560 [QLI44954.1]
CBM50+CBM50 (1): DJ67_015140 [QLI45568.1]
CBM50+CBM50+CBM50+CBM50 (1): DJ67_015225 [QLI45581.1]
CBM50+CBM50+GH18 (1): DJ67_005970 [QLI44039.1]
CBM63 (1): DJ67_016375 [QLI45786.1]

The entry described above is Bacillus pumilus 7P.